Organism: Salvia bowleyana
Source: MapMan bin assignment (PLAZA 5.0)

Genes assigned to this bin (1):
- SalBow2G1659

MapMan bin: Cell wall organisation > cutin and suberin > biosynthesis regulation > regulatory protein (CFL)
Identifier: 21.9.3.2
Parent bin: Cell wall organisation > cutin and suberin > biosynthesis regulation
